Organism: Physcomitrium patens
Source: MapMan bin assignment (MapMan store resource 542)

Subgroup 1 (2):
pp3c3_21830v3.1, pp3c4_4420v3.1

MapMan bin: Amino acid metabolism > pyruvate group amino acid biosynthesis > pyruvate-derived amino acids > leucine > 2-isopropylmalate synthase activity
Identifier: 4.3.2.5.1
Parent bin: Amino acid metabolism > pyruvate group amino acid biosynthesis > pyruvate-derived amino acids > leucine
Child terms with annotated genes: Amino acid metabolism > pyruvate group amino acid biosynthesis > pyruvate-derived amino acids > leucine > 2-isopropylmalate synthase activity > 2-isopropylmalate synthase (IPMS) (2)
